A KEGG organism pathway
Organism: Bombus bifarius (two-form bumblebee) (Eukaryotes > Animals > Insects > Hymenoptera)
Derived from the reference map by orthology, which does not show that the pathway is active here.

Reaction sequence 1:
1. D-Fructose 6-phosphate => D-Glucosamine 6-phosphate. L-Glutamine + D-Fructose 6-phosphate <=> L-Glutamate + D-Glucosamine 6-phosphate (R00768, EC 2.6.1.16). Catalysed by glutamine---fructose-6-phosphate transaminase (isomerizing): 117207353.
2. D-Glucosamine 6-phosphate => N-Acetyl-D-glucosamine 6-phosphate. Acetyl-CoA + D-Glucosamine 6-phosphate <=> CoA + N-Acetyl-D-glucosamine 6-phosphate (R02058, EC 2.3.1.4). Catalysed by glucosamine-phosphate N-acetyltransferase: Gnpnat (117213100).
3. N-Acetyl-D-glucosamine 6-phosphate <=> N-Acetyl-alpha-D-glucosamine 1-phosphate (R08193, EC 5.4.2.3). Catalysed by phosphoacetylglucosamine mutase: nst (117207281).
4. N-Acetyl-alpha-D-glucosamine 1-phosphate => UDP-N-acetyl-alpha-D-glucosamine. UTP + N-Acetyl-alpha-D-glucosamine 1-phosphate <=> Diphosphate + UDP-N-acetyl-alpha-D-glucosamine (R00416, EC 2.7.7.23). Catalysed by UDP-N-acetylglucosamine/UDP-N-acetylgalactosamine diphosphorylase: mmy (117212407).

Reaction sequence 2:
1. alpha-D-Glucose => alpha-D-Glucose 6-phosphate. ATP + alpha-D-Glucose <=> ADP + alpha-D-Glucose 6-phosphate (R01786, EC 2.7.1.1). Catalysed by hexokinase: 117204277, Hex-A (117205788).
2. alpha-D-Glucose 6-phosphate <=> D-Glucose 1-phosphate. D-Glucose 1-phosphate <=> alpha-D-Glucose 6-phosphate (R00959, EC 5.4.2.2). Catalysed by phosphoglucomutase: Pgm1 (117205642); phosphoglucomutase / phosphopentomutase: Pgm2a (117209261).
3. D-Glucose 1-phosphate <=> UDP-glucose. UTP + D-Glucose 1-phosphate <=> Diphosphate + UDP-glucose (R00289, EC 2.7.7.9). Catalysed by UTP--glucose-1-phosphate uridylyltransferase: UGP (117217111).

Reaction sequence 3:
1. D-Mannose => D-Mannose 6-phosphate. ATP + D-Mannose <=> ADP + D-Mannose 6-phosphate (R01326, EC 2.7.1.1). Catalysed by hexokinase: 117204277, Hex-A.
2. D-Mannose 6-phosphate <=> D-Mannose 1-phosphate (R01818, EC 5.4.2.8). Catalysed by phosphomannomutase: Pmm2 (117213772).
3. D-Mannose 1-phosphate <=> GDP-mannose. GTP + D-Mannose 1-phosphate <=> Diphosphate + GDP-mannose (R00885, EC 2.7.7.13). Catalysed by mannose-1-phosphate guanylyltransferase: Gmppb (117212257), Gmppa (117217266).

Reaction sequence 4:
1. alpha-D-Galactose => alpha-D-Galactose 1-phosphate. ATP + alpha-D-Galactose <=> ADP + alpha-D-Galactose 1-phosphate (R01092, EC 2.7.1.6). Catalysed by galactokinase: 117208990.
2. alpha-D-Galactose 1-phosphate <=> UDP-alpha-D-galactose. UDP-glucose + alpha-D-Galactose 1-phosphate <=> D-Glucose 1-phosphate + UDP-alpha-D-galactose (R00955, EC 2.7.7.12). Catalysed by UDPglucose--hexose-1-phosphate uridylyltransferase: Galt (117215844).

Reaction sequence 5 (genes listed for only part of it):
1. UDP-glucose => UDP-glucuronate. UDP-glucose + H2O + 2 NAD+ <=> UDP-glucuronate + 2 NADH + 2 H+ (R00286, EC 1.1.1.22). Catalysed by UDPglucose 6-dehydrogenase: sgl (117216228).
2. UDP-glucuronate => UDP-D-xylose. UDP-glucuronate <=> UDP-D-xylose + CO2 (R01384, EC 4.1.1.35). Catalysed by UDP-glucuronate decarboxylase: Uxs (117205181).
3. UDP-D-xylose <=> UDP-L-arabinose. Reaction R01473. No gene is listed for this step.

Further reactions:
* N-Acetyl-alpha-D-galactosamine 1-phosphate <=> UDP-N-acetyl-D-galactosamine. UTP + N-Acetyl-alpha-D-galactosamine 1-phosphate <=> Diphosphate + UDP-N-acetyl-D-galactosamine (R10183, EC 2.7.7.83). Catalysed by UDP-N-acetylglucosamine/UDP-N-acetylgalactosamine diphosphorylase: mmy.
* N-Acetyl-D-glucosamine => N-Acetyl-D-glucosamine 6-phosphate. ATP + N-Acetyl-D-glucosamine <=> ADP + N-Acetyl-D-glucosamine 6-phosphate (R01201, EC 2.7.1.59). Catalysed by N-acetylglucosamine kinase: Nagk (117208063).
* D-Fructose 6-phosphate <=> D-Mannose 6-phosphate. D-Mannose 6-phosphate <=> D-Fructose 6-phosphate (R00772, EC 5.3.1.8). Catalysed by mannose-6-phosphate isomerase: Mpi (117212910).
* UDP-glucose <=> UDP-alpha-D-galactose (R00291, EC 5.1.3.2). Catalysed by UDP-glucose 4-epimerase: 117209569, Gale (117212366).
* D-Glucosamine 6-phosphate => D-Fructose 6-phosphate. D-Glucosamine 6-phosphate + H2O <=> D-Fructose 6-phosphate + Ammonia (R00765, EC 3.5.99.6). Catalysed by glucosamine-6-phosphate deaminase: Oscillin (117213659).
* UDP-N-acetyl-alpha-D-glucosamine => Chitin. UDP-N-acetyl-alpha-D-glucosamine + Chitin <=> UDP + Chitin (R02335, EC 2.4.1.16). Catalysed by chitin synthase: kkv (117212361), 117215765.
* Chitin => N-Acetyl-D-glucosamine. Chitin + H2O <=> N-Acetyl-D-glucosamine + Chitin (R01206, EC 3.2.1.14). Catalysed by chitinase: Cht7 (117204040), 117205420, 117206003, 117206022, 117206909, 117210233.
* N-Acetyl-D-glucosamine 6-phosphate => D-Glucosamine 6-phosphate. N-Acetyl-D-glucosamine 6-phosphate + H2O <=> D-Glucosamine 6-phosphate + Acetate (R02059, EC 3.5.1.25). Catalysed by N-acetylglucosamine-6-phosphate deacetylase: 117213730.
* D-Glucosamine => D-Glucosamine 6-phosphate. ATP + D-Glucosamine <=> ADP + D-Glucosamine 6-phosphate (R01961, EC 2.7.1.1). Catalysed by hexokinase: 117204277, Hex-A.
* Chitin => Chitobiose. Chitin + H2O <=> Chitobiose + Chitin (R02334, EC 3.2.1.14). Catalysed by chitinase: Cht7, 117205420, 117206003, 117206022, 117206909, 117210233.
* Chitobiose => N-Acetyl-D-glucosamine. Chitobiose + H2O <=> 2 N-Acetyl-D-glucosamine (R00022, EC 3.2.1.52). Catalysed by hexosaminidase: 117204658, Hexo1 (117207733).
* alpha-D-Glucose 6-phosphate <=> beta-D-Fructose 6-phosphate (R02740, EC 5.3.1.9). Catalysed by glucose-6-phosphate isomerase: Pgi (117213608).
* alpha-D-Glucose 6-phosphate <=> D-Fructose 6-phosphate (R13199, EC 5.3.1.9). Catalysed by glucose-6-phosphate isomerase: Pgi.
* D-Fructose => D-Fructose 6-phosphate. ATP + D-Fructose <=> ADP + D-Fructose 6-phosphate (R00760, EC 2.7.1.1). Catalysed by hexokinase: 117204277, Hex-A.
* N-Acetyl-D-galactosamine => N-Acetyl-alpha-D-galactosamine 1-phosphate. N-Acetyl-D-galactosamine + ATP <=> N-Acetyl-alpha-D-galactosamine 1-phosphate + ADP (R08967, EC 2.7.1.157). Catalysed by N-acetylgalactosamine kinase: Galk (117204365).

Name of this pathway: Amino sugar and nucleotide sugar metabolism - Bombus bifarius (two-form bumblebee)
KEGG pathway bbif00520
Class: Metabolism > Glycan biosynthesis and metabolism

Modules complete in this genome:
* UDP-Glc biosynthesis, Glc => UDP-Glc (M00549)
* UDP-Gal biosynthesis, Gal => UDP-Gal (M00554)
* UDP-GlcNAc biosynthesis, eukaryotes, Fru-6P => UDP-GlcNAc (M00892)
* UDP-GlcNAc biosynthesis, GlcNAc => UDP-GlcNAc (M01003)
* GDP-Man biosynthesis, Man => GDP-Man (M01015)
* GDP-Man biosynthesis, Fru-6P => GDP-Man (M01000)
